Organism: Pyrus bretschneideri
Source: PlantRegMap
Method: promoter motif matches that lie in conserved elements or pass the FunTFBS conservation filter

Targets with a functional binding site (FunTFBS) (157):
Pbr000286.1, Pbr000540.1, Pbr000560.1, Pbr001032.1, Pbr001274.1, Pbr001521.1, Pbr002282.1, Pbr003134.1, Pbr003178.1, Pbr003313.1, Pbr003482.1, Pbr003855.1, Pbr004075.1, Pbr004219.1, Pbr004311.1, Pbr004807.1, Pbr004931.1, Pbr005130.1, Pbr005171.1, Pbr005205.2, Pbr005472.1, Pbr005529.2, Pbr005647.1, Pbr005676.1, Pbr005853.1,
Pbr005961.1, Pbr006056.1, Pbr006283.1, Pbr006668.1, Pbr006873.1, Pbr007319.1, Pbr007671.1, Pbr007779.1, Pbr008544.1, Pbr008602.1, Pbr009069.1, Pbr009303.1, Pbr009524.1, Pbr009702.1, Pbr009877.1, Pbr010582.1, Pbr010617.1, Pbr010647.1, Pbr011004.1, Pbr011420.1, Pbr011524.1, Pbr011989.1, Pbr012526.1, Pbr012785.1, Pbr012862.1,
Pbr012964.1, Pbr013236.1, Pbr013442.1, Pbr013681.1, Pbr013897.1, Pbr014411.1, Pbr014577.1, Pbr014779.1, Pbr014801.1, Pbr015045.1, Pbr015231.1, Pbr015513.1, Pbr015545.1, Pbr015817.1, Pbr016178.1, Pbr017058.1, Pbr017285.1, Pbr017357.1, Pbr017537.1, Pbr018437.1, Pbr018440.1, Pbr018479.1, Pbr018584.1, Pbr018758.1, Pbr018925.1,
Pbr018940.1, Pbr019510.1, Pbr019597.1, Pbr020095.1, Pbr020396.1, Pbr020918.1, Pbr021230.1, Pbr021460.1, Pbr022077.1, Pbr022833.1, Pbr023048.1, Pbr023068.1, Pbr023348.1, Pbr023416.1, Pbr023620.1, Pbr023923.1, Pbr023956.1, Pbr024578.1, Pbr025004.1, Pbr025198.1, Pbr025484.1, Pbr026114.1, Pbr026287.1, Pbr026903.1, Pbr026952.1,
Pbr027674.1, Pbr027900.1, Pbr027901.1, Pbr028137.1, Pbr028306.2, Pbr028352.1, Pbr028781.1, Pbr029263.1, Pbr030193.1, Pbr030346.1, Pbr030452.1, Pbr030764.1, Pbr031464.1, Pbr031551.1, Pbr031635.1, Pbr032161.1, Pbr032702.1, Pbr032939.1, Pbr033021.1, Pbr033038.1, Pbr033443.1, Pbr033630.1, Pbr033900.1, Pbr034017.1, Pbr034165.1,
Pbr034353.1, Pbr035085.1, Pbr035153.1, Pbr035307.1, Pbr035478.1, Pbr035765.1, Pbr035774.1, Pbr035943.1, Pbr036057.1, Pbr036186.1, Pbr037172.1, Pbr037181.2, Pbr037254.1, Pbr037387.1, Pbr037421.1, Pbr038231.1, Pbr038344.1, Pbr038596.1, Pbr039645.1, Pbr039772.2, Pbr040657.1, Pbr040758.1, Pbr041663.1, Pbr041739.1, Pbr042250.1,
Pbr042271.1, Pbr042397.1, Pbr042484.1, Pbr042664.1, Pbr042745.1, Pbr042839.1, Pbr042850.1

Targets with a motif in a conserved element (663):
Pbr042468.1, Pbr031376.1, Pbr009091.1, Pbr009722.2, Pbr020115.1, Pbr000530.1, Pbr024022.1, Pbr003003.1, Pbr028980.1, Pbr039770.1, Pbr035270.1, Pbr031052.1, Pbr025746.1, Pbr017213.1, Pbr034796.1, Pbr016415.1, Pbr036805.2, Pbr000484.1, Pbr000506.1, Pbr042355.1, Pbr016236.1, Pbr024194.1, Pbr036822.2, Pbr017456.1, Pbr036862.1,
Pbr042698.1, Pbr014528.1, Pbr024214.1, Pbr038803.1, Pbr017950.1, Pbr041752.1, Pbr011358.1, Pbr013550.1, Pbr017607.1, Pbr005760.1, Pbr036179.1, Pbr040055.1, Pbr031234.1, Pbr010594.1, Pbr028517.1, Pbr042645.1, Pbr000204.1, Pbr041060.1, Pbr012855.1, Pbr030343.1, Pbr026597.1, Pbr007938.1, Pbr004334.1, Pbr000136.1, Pbr038185.1,
Pbr040433.1, Pbr040321.1, Pbr015276.1, Pbr005052.1, Pbr033632.1, Pbr007793.1, Pbr020911.1, Pbr029931.1, Pbr007581.1, Pbr020910.1, Pbr006423.1, Pbr039787.1, Pbr022371.1, Pbr032441.1, Pbr030823.1, Pbr026349.1, Pbr023210.1, Pbr005900.1, Pbr041798.1, Pbr026864.1, Pbr041275.2, Pbr002740.1, Pbr040432.1, Pbr010557.1, Pbr026451.1,
Pbr001549.1, Pbr018839.1, Pbr025779.1, Pbr028190.1, Pbr017341.1, Pbr029874.1, Pbr017121.2, Pbr013517.1, Pbr018076.1, Pbr000607.1, Pbr017399.1, Pbr026378.1, Pbr015328.1, Pbr025823.1, Pbr002333.1, Pbr008655.1, Pbr029988.2, Pbr023914.1, Pbr014580.1, Pbr011838.1, Pbr020076.1, Pbr008710.1, Pbr006941.1, Pbr006946.1, Pbr020021.1,
Pbr040376.1, Pbr014470.1, Pbr025748.1, Pbr037107.1, Pbr013949.1, Pbr005436.1, Pbr006271.1, Pbr040083.1, Pbr013167.1, Pbr037018.1, Pbr042676.1, Pbr034273.1, Pbr026670.1, Pbr016118.1, Pbr001866.1, Pbr003860.1, Pbr021389.1, Pbr042902.1, Pbr023131.1, Pbr000683.1, Pbr017517.1, Pbr004438.1, Pbr013142.1, Pbr038250.1, Pbr015295.1,
Pbr034332.1, Pbr038715.1, Pbr040689.1, Pbr015406.1, Pbr042027.2, Pbr022166.2, Pbr033617.1, Pbr007261.1, Pbr032354.1, Pbr037176.1, Pbr037295.1, Pbr027217.2, Pbr007012.1, Pbr013251.1, Pbr030632.1, Pbr040794.1, Pbr009477.1, Pbr002201.1, Pbr019406.1, Pbr019289.1, Pbr017150.1, Pbr039078.1, Pbr004924.1, Pbr019222.1, Pbr027186.1,
Pbr033302.2, Pbr000349.1, Pbr023072.1, Pbr008350.1, Pbr018193.1, Pbr024998.1, Pbr038563.1, Pbr021428.1, Pbr039077.1, Pbr006738.1, Pbr011212.1, Pbr039067.1, Pbr015039.1, Pbr020824.1, Pbr039643.1, Pbr010367.1, Pbr019928.1, Pbr017484.1, Pbr017395.1, Pbr016784.1, Pbr032349.1, Pbr017370.1, Pbr033297.1, Pbr002909.1, Pbr001744.1,
Pbr033653.1, Pbr030410.1, Pbr029239.1, Pbr018488.1, Pbr004130.1, Pbr015661.1, Pbr024440.1, Pbr036874.1, Pbr042923.1, Pbr010428.1, Pbr019426.1, Pbr008166.1, Pbr000868.1, Pbr041650.1, Pbr016130.1, Pbr008029.1, Pbr029327.1, Pbr031609.1, Pbr028932.1, Pbr015332.1, Pbr034525.1, Pbr041224.1, Pbr025181.1, Pbr013906.1, Pbr028325.1,
Pbr017824.1, Pbr024650.2, Pbr029274.1, Pbr034699.1, Pbr028707.1, Pbr014372.1, Pbr012437.1, Pbr006685.1, Pbr038864.1, Pbr036183.1, Pbr034048.1, Pbr002073.1, Pbr004885.1, Pbr012188.1, Pbr028946.1, Pbr010745.3, Pbr009089.1, Pbr032846.1, Pbr033970.1, Pbr028857.1, Pbr001369.1, Pbr038634.1, Pbr017576.1, Pbr012551.1, Pbr039137.1,
Pbr027418.1, Pbr007383.1, Pbr035100.1, Pbr012153.1, Pbr022085.1, Pbr038192.1, Pbr007088.1, Pbr037328.1, Pbr039609.1, Pbr030111.1, Pbr018946.1, Pbr035827.1, Pbr005109.1, Pbr011176.1, Pbr003953.1, Pbr020595.1, Pbr026063.1, Pbr015487.1, Pbr028074.1, Pbr024961.1, Pbr015626.1, Pbr010788.1, Pbr016201.1, Pbr030700.1, Pbr004256.2,
Pbr032384.1, Pbr031882.2, Pbr031744.1, Pbr013807.1, Pbr014710.1, Pbr039805.1, Pbr003130.1, Pbr022732.1, Pbr022890.1, Pbr002447.1, Pbr025633.1, Pbr015914.1, Pbr026562.3, Pbr013157.1, Pbr016272.1, Pbr005203.1, Pbr037904.1, Pbr023943.1, Pbr005307.1, Pbr016132.1, Pbr036889.1, Pbr024482.1, Pbr041426.1, Pbr041606.1, Pbr028138.1,
Pbr026051.1, Pbr002013.2, Pbr031624.1, Pbr036370.1, Pbr018938.1, Pbr038856.1, Pbr035493.1, Pbr017165.1, Pbr009169.1, Pbr036878.1, Pbr012755.1, Pbr007330.1, Pbr019187.1, Pbr000552.2, Pbr033232.1, Pbr009190.1, Pbr006462.1, Pbr013213.1, Pbr012013.1, Pbr007878.1, Pbr023849.1, Pbr015143.1, Pbr012525.1, Pbr034194.1, Pbr002726.1,
Pbr007290.1, Pbr019414.1, Pbr037470.1, Pbr005697.1, Pbr035164.1, Pbr029709.1, Pbr040721.1, Pbr017570.1, Pbr013616.1, Pbr017807.1, Pbr040063.1, Pbr021939.1, Pbr034669.1, Pbr018196.1, Pbr033956.1, Pbr018025.1, Pbr024331.1, Pbr037430.1, Pbr036951.1, Pbr008537.1, Pbr010941.1, Pbr020239.1, Pbr016460.1, Pbr006175.1, Pbr031875.1,
Pbr026465.1, Pbr023836.1, Pbr023215.1, Pbr039199.1, Pbr017813.1, Pbr014591.1, Pbr027347.1, Pbr019090.1, Pbr025956.1, Pbr003196.1, Pbr019644.2, Pbr012595.3, Pbr023234.1, Pbr037193.1, Pbr034881.1, Pbr003588.1, Pbr030886.1, Pbr020714.1, Pbr022418.1, Pbr006142.1, Pbr009529.1, Pbr014508.1, Pbr039372.1, Pbr000023.1, Pbr015147.1,
Pbr037488.1, Pbr021914.1, Pbr031518.2, Pbr042800.1, Pbr010942.1, Pbr010910.1, Pbr008290.1, Pbr016102.1, Pbr012754.1, Pbr016224.1, Pbr026362.1, Pbr000412.1, Pbr022843.1, Pbr014437.1, Pbr008540.1, Pbr042915.1, Pbr022736.1, Pbr006215.1, Pbr019915.1, Pbr030243.1, Pbr021381.1, Pbr037072.1, Pbr022635.2, Pbr012016.1, Pbr001085.1,
Pbr020400.1, Pbr026329.1, Pbr025432.1, Pbr001388.1, Pbr035526.1, Pbr006147.1, Pbr039143.1, Pbr025792.1, Pbr017878.1, Pbr004762.1, Pbr009111.1, Pbr040923.1, Pbr012988.1, Pbr016995.1, Pbr021136.1, Pbr003663.1, Pbr034883.1, Pbr021431.1, Pbr033146.1, Pbr026167.2, Pbr035064.1, Pbr025597.1, Pbr014297.1, Pbr038230.1, Pbr017979.1,
Pbr032275.1, Pbr006474.1, Pbr018226.1, Pbr010628.1, Pbr041674.1, Pbr025417.1, Pbr013461.1, Pbr033924.1, Pbr016412.1, Pbr034664.1, Pbr028021.1, Pbr024586.1, Pbr042109.1, Pbr037652.1, Pbr005890.1, Pbr029442.1, Pbr028221.1, Pbr037741.1, Pbr042894.1, Pbr012135.1, Pbr039082.1, Pbr029364.1, Pbr013530.1, Pbr032010.1, Pbr014150.1,
Pbr041564.1, Pbr037206.1, Pbr037623.1, Pbr022222.1, Pbr030554.1, Pbr020682.1, Pbr040276.1, Pbr029617.1, Pbr018886.1, Pbr024493.1, Pbr035758.1, Pbr039276.1, Pbr041359.1, Pbr001900.1, Pbr007356.1, Pbr008846.1, Pbr007582.1, Pbr010794.1, Pbr005459.1, Pbr012209.1, Pbr040702.1, Pbr032127.1, Pbr014677.1, Pbr008764.1, Pbr028738.1,
Pbr026045.1, Pbr027775.1, Pbr033710.1, Pbr007063.1, Pbr007358.1, Pbr018551.1, Pbr003782.1, Pbr021059.1, Pbr015759.1, Pbr025655.1, Pbr003809.1, Pbr024390.1, Pbr009262.1, Pbr016358.2, Pbr032390.1, Pbr036727.1, Pbr032531.1, Pbr036221.1, Pbr038341.1, Pbr042911.1, Pbr006954.1, Pbr027478.1, Pbr010502.1, Pbr000187.1, Pbr022933.1,
Pbr038973.1, Pbr015794.1, Pbr031183.1, Pbr031595.1, Pbr009942.1, Pbr023125.1, Pbr009300.1, Pbr012436.1, Pbr036735.1, Pbr042914.1, Pbr010799.1, Pbr000576.1, Pbr024451.1, Pbr022869.1, Pbr008200.1, Pbr009835.1, Pbr019345.1, Pbr013297.1, Pbr025695.1, Pbr026261.1, Pbr026946.1, Pbr004386.2, Pbr013534.1, Pbr035217.1, Pbr034385.1,
Pbr039340.1, Pbr005797.1, Pbr041780.1, Pbr008822.1, Pbr008163.2, Pbr036150.1, Pbr013295.1, Pbr003139.1, Pbr038761.1, Pbr041637.1, Pbr026402.2, Pbr008172.1, Pbr030481.1, Pbr000065.1, Pbr000226.1, Pbr018687.1, Pbr014524.1, Pbr042653.1, Pbr015073.1, Pbr027850.1, Pbr005645.1, Pbr013322.1, Pbr016216.1, Pbr010112.1, Pbr032635.1,
Pbr009003.1, Pbr029122.1, Pbr032730.1, Pbr004706.1, Pbr013339.1, Pbr006186.1, Pbr000729.1, Pbr034766.1, Pbr017508.1, Pbr013935.1, Pbr008185.1, Pbr007985.1, Pbr000036.1, Pbr035713.1, Pbr035168.1, Pbr033122.1, Pbr033541.1, Pbr010645.1, Pbr000500.1, Pbr009670.1, Pbr038144.1, Pbr009268.1, Pbr020339.1, Pbr010772.1, Pbr026746.1,
Pbr007758.1, Pbr011928.1, Pbr019088.1, Pbr038702.1, Pbr042486.1, Pbr020233.1, Pbr036008.1, Pbr041471.1, Pbr041160.1, Pbr025363.1, Pbr000049.1, Pbr023522.1, Pbr007265.1, Pbr042782.1, Pbr014545.1, Pbr024856.1, Pbr017536.1, Pbr039856.3, Pbr039548.1, Pbr014864.3, Pbr031691.1, Pbr007875.1, Pbr004703.1, Pbr029132.1, Pbr010573.1,
Pbr015399.1, Pbr023960.1, Pbr000979.1, Pbr017989.1, Pbr019649.1, Pbr016551.1, Pbr018859.1, Pbr014822.1, Pbr014257.1, Pbr042767.1, Pbr030479.1, Pbr030430.1, Pbr035805.1, Pbr008049.2, Pbr015293.1, Pbr024439.1, Pbr017383.1, Pbr000839.2, Pbr032375.1, Pbr040749.1, Pbr042138.1, Pbr035677.1, Pbr032876.1, Pbr031037.1, Pbr031410.1,
Pbr003766.1, Pbr030408.1, Pbr000752.1, Pbr039555.1, Pbr032266.1, Pbr016205.1, Pbr000409.1, Pbr021270.1, Pbr036295.1, Pbr002116.1, Pbr013246.1, Pbr002773.1, Pbr004344.1, Pbr015767.1, Pbr005398.2, Pbr023221.1, Pbr011138.1, Pbr009026.1, Pbr021643.1, Pbr019133.1, Pbr042160.2, Pbr013852.1, Pbr042804.1, Pbr020238.1, Pbr001068.1,
Pbr001822.1, Pbr038436.1, Pbr013966.1, Pbr006380.1, Pbr019931.1, Pbr029646.1, Pbr028510.1, Pbr007970.1, Pbr006955.1, Pbr019823.1, Pbr025102.1, Pbr004971.1, Pbr027774.1, Pbr017211.1, Pbr000185.1, Pbr028837.1, Pbr024319.1, Pbr032937.1, Pbr040861.1, Pbr023316.1, Pbr042891.1, Pbr019085.1, Pbr030021.1, Pbr038249.1, Pbr019683.1,
Pbr009390.1, Pbr018672.1, Pbr004578.1, Pbr011747.1, Pbr042637.1, Pbr037185.1, Pbr004319.1, Pbr030826.1, Pbr027988.1, Pbr011428.1, Pbr040194.1, Pbr002389.1, Pbr010298.1

Regulon: Pbr016404.1 targets
